One subsystem of AGORA2 Paeniclostridium sordellii SSCC33589, a genome-scale metabolic model of Paeniclostridium sordellii SSCC33589, version 2.01: 4 reactions and 5 genes.
Reactions are grouped by the subsystem they have in other AGORA2 strains.

- Adenine + 5-Phospho-alpha-D-ribose 1-diphosphate => AMP + Diphosphate in the cytoplasm. Adenine Phosphoribosyltransferase (EC 2.4.2.7, 2.4.2.8), encoded by Paeniclostridium_sordellii_SSCC33589__.RAST.CDS.3226. Rhea 16612; KEGG R00190; MetaNetX MNXR95482.
- Guanine + 5-Phospho-alpha-D-ribose 1-diphosphate => GMP + Diphosphate in the cytoplasm. Guanine Phosphoribosyltransferase (EC 2.4.2.22, 2.4.2.7, 2.4.2.8), encoded by Paeniclostridium_sordellii_SSCC33589__.RAST.CDS.2817 or Paeniclostridium_sordellii_SSCC33589__.RAST.CDS.2273. Rhea 25427; KEGG R01229; MetaNetX MNXR100409.
- Hypoxanthine + 5-Phospho-alpha-D-ribose 1-diphosphate => IMP + Diphosphate in the cytoplasm. Hypoxanthine Phosphoribosyltransferase (Hypoxanthine) (EC 2.4.2.8), encoded by Paeniclostridium_sordellii_SSCC33589__.RAST.CDS.2273 or Paeniclostridium_sordellii_SSCC33589__.RAST.CDS.2817. Rhea 17976; KEGG R01132; MetaNetX MNXR100752.
- 5-Phospho-alpha-D-ribose 1-diphosphate + uracil => Diphosphate + UMP in the cytoplasm. uracil phosphoribosyltransferase (EC 2.4.2.9), encoded by (Paeniclostridium_sordellii_SSCC33589__.RAST.CDS.3413 or Paeniclostridium_sordellii_SSCC33589__.RAST.CDS.2199) and Paeniclostridium_sordellii_SSCC33589__.RAST.CDS.2199. KEGG R00966; MetaNetX MNXR105142.

Subsystem: Nucleotide salvage pathway